One subsystem of 2060068.4 (emmamglass/ProbioticsAndWomensHealth), a genome-scale metabolic model of Chimaeribacter coloradensis: 3 reactions and 2 genes.
The model file names no subsystems; reactions are grouped by the subsystem or pathway that their identifiers have in BiGG, VMH, KEGG or MetaCyc, so a group may be only a fragment of its pathway.
Gene identifiers with a prefix, such as raq:Rahaq2_4342, appear to be sequence matches in KEGG and can belong to other species.

1. Plasmanylcholine 2-acylhydrolase, EC 3.1.1.4
   1-Radyl-2-acyl-sn-glycero-3-phosphocholine + H2O <=> Carboxylic acid + 1-Alkyl-sn-glycero-3-phosphocholine + H+  (cytosol)
   Genes: raq:Rahaq2_4342

2. Plasmenylethanolamine 2-acylhydrolase, EC 3.1.1.4
   Plasmenylethanolamine + H2O <=> 1-Alkenylglycerophosphoethanolamine + Carboxylic acid + H+  (cytosol)
   Genes: raq:Rahaq2_4342

3. R07385, EC 3.1.4.4
   H2O + Plasmenylethanolamine <=> 2-Acyl-1-(1-alkenyl)-sn-glycero-3-phosphate + H+ + Aminoethanol  (cytosol)
   Genes: xtn:FD63_09840

Subsystem: Ether lipid metabolism